Fatty acid elongation - Selaginella moellendorffii
KEGG pathway smo00062
Organism: Selaginella moellendorffii (Eukaryotes > Plants > other Vascular plants > Ferns)
Genes are placed on KEGG's reference pathway by orthology. The organism may not use every step.
Class: Metabolism > Lipid metabolism

## Reactions
  trans-2,3-Dehydroacyl-CoA => Acyl-CoA. Acyl-CoA + NADP+ <=> trans-2,3-Dehydroacyl-CoA + NADPH + H+ (R07162, EC 1.3.1.38). Catalysed by mitochondrial enoyl-[acyl-carrier protein] reductase / trans-2-enoyl-CoA reductase: SELMODRAFT_233661, SELMODRAFT_438497, SELMODRAFT_74091, SELMODRAFT_92070.
  trans-Hex-2-enoyl-CoA => Hexanoyl-CoA. trans-Hex-2-enoyl-CoA + NADPH + H+ <=> Hexanoyl-CoA + NADP+ (R06985, EC 1.3.1.38). Catalysed by mitochondrial enoyl-[acyl-carrier protein] reductase / trans-2-enoyl-CoA reductase: SELMODRAFT_233661, SELMODRAFT_438497, SELMODRAFT_74091, SELMODRAFT_92070.
  trans-Oct-2-enoyl-CoA => Octanoyl-CoA. Octanoyl-CoA + NADP+ <=> trans-Oct-2-enoyl-CoA + NADPH + H+ (R03776, EC 1.3.1.38). Catalysed by mitochondrial enoyl-[acyl-carrier protein] reductase / trans-2-enoyl-CoA reductase: SELMODRAFT_233661, SELMODRAFT_438497, SELMODRAFT_74091, SELMODRAFT_92070.
  trans-Dec-2-enoyl-CoA => Decanoyl-CoA. Decanoyl-CoA + NADP+ <=> trans-Dec-2-enoyl-CoA + NADPH + H+ (R04753, EC 1.3.1.38). Catalysed by mitochondrial enoyl-[acyl-carrier protein] reductase / trans-2-enoyl-CoA reductase: SELMODRAFT_233661, SELMODRAFT_438497, SELMODRAFT_74091, SELMODRAFT_92070.
  2-trans-Dodecenoyl-CoA => Lauroyl-CoA. Lauroyl-CoA + NADP+ <=> 2-trans-Dodecenoyl-CoA + NADPH + H+ (R03856, EC 1.3.1.38). Catalysed by mitochondrial enoyl-[acyl-carrier protein] reductase / trans-2-enoyl-CoA reductase: SELMODRAFT_233661, SELMODRAFT_438497, SELMODRAFT_74091, SELMODRAFT_92070.
  trans-Tetradec-2-enoyl-CoA => Tetradecanoyl-CoA. Tetradecanoyl-CoA + NADP+ <=> trans-Tetradec-2-enoyl-CoA + NADPH + H+ (R03989, EC 1.3.1.38). Catalysed by mitochondrial enoyl-[acyl-carrier protein] reductase / trans-2-enoyl-CoA reductase: SELMODRAFT_233661, SELMODRAFT_438497, SELMODRAFT_74091, SELMODRAFT_92070.
  trans-Hexadec-2-enoyl-CoA => Palmitoyl-CoA. Palmitoyl-CoA + NADP+ <=> trans-Hexadec-2-enoyl-CoA + NADPH + H+ (R01278, EC 1.3.1.38). Catalysed by mitochondrial enoyl-[acyl-carrier protein] reductase / trans-2-enoyl-CoA reductase: SELMODRAFT_233661, SELMODRAFT_438497, SELMODRAFT_74091, SELMODRAFT_92070.
  Palmitoyl-CoA => Hexadecanoic acid. Palmitoyl-CoA + H2O <=> CoA + Hexadecanoic acid (R01274, EC 3.1.2.2, 3.1.2.22). Catalysed by acyl-coenzyme A thioesterase 1/2/4: SELMODRAFT_413445, SELMODRAFT_423600, SELMODRAFT_98499; palmitoyl-protein thioesterase: SELMODRAFT_168809, SELMODRAFT_74606.
  Malonyl-CoA + Very-long-chain acyl-CoA => Very-long-chain 3-oxoacyl-CoA. Very-long-chain acyl-CoA + Malonyl-CoA <=> Very-long-chain 3-oxoacyl-CoA + CO2 + CoA (R10825, EC 2.3.1.199). Catalysed by 3-ketoacyl-CoA synthase: SELMODRAFT_100466, SELMODRAFT_101692, SELMODRAFT_231244, SELMODRAFT_43379, SELMODRAFT_437285, SELMODRAFT_443640, SELMODRAFT_444233, SELMODRAFT_445704, SELMODRAFT_445717, SELMODRAFT_53281, SELMODRAFT_75021, SELMODRAFT_79947, SELMODRAFT_91671, SELMODRAFT_94459.
  Very-long-chain 3-oxoacyl-CoA => Very-long-chain (3R)-3-hydroxyacyl-CoA. Very-long-chain (3R)-3-hydroxyacyl-CoA + NADP+ <=> Very-long-chain 3-oxoacyl-CoA + NADPH + H+ (R10826, EC 1.1.1.330). Catalysed by 17beta-estradiol 17-dehydrogenase / very-long-chain 3-oxoacyl-CoA reductase: SELMODRAFT_166350, SELMODRAFT_234639, SELMODRAFT_234921, SELMODRAFT_269375.
  Very-long-chain (3R)-3-hydroxyacyl-CoA => Very-long-chain trans-2,3-dehydroacyl-CoA. Very-long-chain (3R)-3-hydroxyacyl-CoA <=> Very-long-chain trans-2,3-dehydroacyl-CoA + H2O (R10827, EC 4.2.1.134). Catalysed by very-long-chain (3R)-3-hydroxyacyl-CoA dehydratase: PAS2-1 (SELMODRAFT_122503), PAS2-2 (SELMODRAFT_125223), SELMODRAFT_451040.
  Very-long-chain trans-2,3-dehydroacyl-CoA => Long-chain acyl-CoA. Very-long-chain acyl-CoA + NADP+ <=> Very-long-chain trans-2,3-dehydroacyl-CoA + NADPH + H+ (R10828, EC 1.3.1.93). Catalysed by very-long-chain enoyl-CoA reductase: SELMODRAFT_186154, SELMODRAFT_270920.
  Long-chain acyl-CoA => Long-chain fatty acid. Long-chain acyl-CoA + H2O <=> Long-chain fatty acid + CoA (R09450, EC 3.1.2.2). Catalysed by acyl-coenzyme A thioesterase 1/2/4: SELMODRAFT_413445, SELMODRAFT_423600, SELMODRAFT_98499.

## Modules complete in this genome
  Fatty acid elongation in endoplasmic reticulum (M00415)
